Citrate cycle (TCA cycle) - Enterobacter intestinihominis
KEGG pathway eit00020
Organism: Enterobacter intestinihominis (Prokaryotes > Bacteria > Enterobacteria > Enterobacter)
Derived from the reference map by orthology, which does not show that the pathway is active here.
Only part of this genome's gene assignments is listed here.
Class: Metabolism > Carbohydrate metabolism

Citrate cycle, second carbon oxidation, 2-oxoglutarate => oxaloacetate (module M00011, complete in this genome):
1. 2-Oxoglutarate + Enzyme N6-(lipoyl)lysine => [Dihydrolipoyllysine-residue succinyltransferase] S-succinyldihydrolipoyllysine. 2-Oxoglutarate + Thiamin diphosphate <=> 3-Carboxy-1-hydroxypropyl-ThPP + CO2 (R00621, EC 1.2.4.2). Catalysed by 2-oxoglutarate dehydrogenase E1 component: sucA (ACN6BD_06380). Then: 3-Carboxy-1-hydroxypropyl-ThPP + Enzyme N6-(lipoyl)lysine <=> [Dihydrolipoyllysine-residue succinyltransferase] S-succinyldihydrolipoyllysine + Thiamin diphosphate (R03316, EC 1.2.4.2). Catalysed by 2-oxoglutarate dehydrogenase E1 component: sucA. Alternatively: 2-Oxoglutarate + Enzyme N6-(lipoyl)lysine <=> [Dihydrolipoyllysine-residue succinyltransferase] S-succinyldihydrolipoyllysine + CO2 (R01700, EC 1.2.4.2). Catalysed by 2-oxoglutarate dehydrogenase E1 component: sucA.
2. [Dihydrolipoyllysine-residue succinyltransferase] S-succinyldihydrolipoyllysine <=> Succinyl-CoA + Enzyme N6-(dihydrolipoyl)lysine. Succinyl-CoA + Enzyme N6-(dihydrolipoyl)lysine <=> CoA + [Dihydrolipoyllysine-residue succinyltransferase] S-succinyldihydrolipoyllysine (R02570, EC 2.3.1.61). Catalysed by 2-oxoglutarate dehydrogenase E2 component (dihydrolipoamide succinyltransferase): odhB (ACN6BD_06385).
3. Enzyme N6-(dihydrolipoyl)lysine <=> Enzyme N6-(lipoyl)lysine. Enzyme N6-(dihydrolipoyl)lysine + NAD+ <=> Enzyme N6-(lipoyl)lysine + NADH + H+ (R07618, EC 1.8.1.4). Catalysed by dihydrolipoyl dehydrogenase: lpdA (ACN6BD_03750).
4. Succinyl-CoA <=> Succinate. ATP + Succinate + CoA <=> ADP + Orthophosphate + Succinyl-CoA (R00405, EC 6.2.1.5). Catalysed by succinyl-CoA synthetase alpha subunit: sucD (ACN6BD_06395); succinyl-CoA synthetase beta subunit: sucC (ACN6BD_06390).
5. Succinate <=> Fumarate. Quinone + Succinate <=> Hydroquinone + Fumarate (R02164, EC 1.3.5.1). Catalysed by succinate dehydrogenase flavoprotein subunit: frdA (ACN6BD_01970); succinate dehydrogenase subunit C: frdC (ACN6BD_01960); succinate dehydrogenase subunit D: frdD (ACN6BD_01955).
6. Fumarate <=> (S)-Malate. (S)-Malate <=> Fumarate + H2O (R01082, EC 4.2.1.2). Catalysed by fumarate hydratase D: fumD (ACN6BD_09110); fumarate hydratase, class II: fumC (ACN6BD_09420).
7. (S)-Malate => Oxaloacetate. Reaction R00342 or R00361.

Pyruvate oxidation, pyruvate => acetyl-CoA (module M00307, complete in this genome):
1. Pyruvate + Thiamin diphosphate => 2-(alpha-Hydroxyethyl)thiamine diphosphate. Pyruvate + Thiamin diphosphate <=> 2-(alpha-Hydroxyethyl)thiamine diphosphate + CO2 (R00014, EC 1.2.4.1). Catalysed by pyruvate dehydrogenase E1 component: aceE (ACN6BD_03740).
2. 2-(alpha-Hydroxyethyl)thiamine diphosphate + Enzyme N6-(lipoyl)lysine <=> [Dihydrolipoyllysine-residue acetyltransferase] S-acetyldihydrolipoyllysine + Thiamin diphosphate (R03270, EC 1.2.4.1). Catalysed by pyruvate dehydrogenase E1 component: aceE.
3. [Dihydrolipoyllysine-residue acetyltransferase] S-acetyldihydrolipoyllysine <=> Acetyl-CoA + Enzyme N6-(dihydrolipoyl)lysine. Acetyl-CoA + Enzyme N6-(dihydrolipoyl)lysine <=> CoA + [Dihydrolipoyllysine-residue acetyltransferase] S-acetyldihydrolipoyllysine (R02569, EC 2.3.1.12). Catalysed by pyruvate dehydrogenase E2 component (dihydrolipoyllysine-residue acetyltransferase): aceF (ACN6BD_03745).
  Alternative to steps 1-3: Pyruvate => Acetyl-CoA. Pyruvate + CoA + NAD+ <=> Acetyl-CoA + CO2 + NADH + H+ (R00209, EC 1.2.1.104). Catalysed by pyruvate dehydrogenase E1 component: aceE; dihydrolipoyl dehydrogenase: lpdA; pyruvate dehydrogenase E2 component (dihydrolipoyllysine-residue acetyltransferase): aceF. Alternatively: 2 Reduced ferredoxin + Acetyl-CoA + CO2 + 2 H+ <=> 2 Oxidized ferredoxin + Pyruvate + CoA (R01196, EC 1.2.7.1). Catalysed by pyruvate-ferredoxin/flavodoxin oxidoreductase: nifJ (ACN6BD_11705). Alternatively: Pyruvate + CoA + Oxidized flavodoxin <=> Acetyl-CoA + CO2 + Reduced flavodoxin (R10866, EC 1.2.8.1). Catalysed by pyruvate-ferredoxin/flavodoxin oxidoreductase: nifJ.
4. Enzyme N6-(dihydrolipoyl)lysine <=> Enzyme N6-(lipoyl)lysine. Reaction R07618 (lpdA), as in step 3 of module M00011.

Citrate cycle, first carbon oxidation, oxaloacetate => 2-oxoglutarate (module M00010, complete in this genome):
1. Oxaloacetate + Acetyl-CoA <=> Citrate. Reaction R00351.
2. Citrate <=> Isocitrate. Citrate <=> cis-Aconitate + H2O (R01325, EC 4.2.1.3). Catalysed by aconitate hydratase 2 / 2-methylisocitrate dehydratase: acnB (ACN6BD_03765). Then: Isocitrate <=> cis-Aconitate + H2O (R01900, EC 4.2.1.3). Catalysed by aconitate hydratase 2 / 2-methylisocitrate dehydratase: acnB. Alternatively: Citrate <=> Isocitrate (R01324, EC 4.2.1.3). Catalysed by aconitate hydratase 2 / 2-methylisocitrate dehydratase: acnB.
3. Isocitrate => 2-Oxoglutarate. Isocitrate + NADP+ <=> Oxalosuccinate + NADPH + H+ (R01899, EC 1.1.1.42). Catalysed by isocitrate dehydrogenase: icd (ACN6BD_08435). Then: Oxalosuccinate <=> 2-Oxoglutarate + CO2 (R00268, EC 1.1.1.42). Catalysed by isocitrate dehydrogenase: icd. Alternatively: Isocitrate + NADP+ <=> 2-Oxoglutarate + CO2 + NADPH + H+ (R00267, EC 1.1.1.42). Catalysed by isocitrate dehydrogenase: icd.

Modules complete in this genome:
  Citrate cycle, first carbon oxidation, oxaloacetate => 2-oxoglutarate (M00010)
  Citrate cycle, second carbon oxidation, 2-oxoglutarate => oxaloacetate (M00011)
  Gluconeogenesis, oxaloacetate => fructose-6P (M00003)
  Pyruvate oxidation, pyruvate => acetyl-CoA (M00307)
